Purine biosynthesis in Seonamhaeicola S2-3

Genome GCF_001971785.1 (Bacteroidota); 16 of 20 orthologous groups present.

- PurF, Glutamine phosphoribosylpyrophosphate amidotransferase (COG0034; EC 2.4.2.14): BWZ22_RS06395 (WP_076698759.1, 632 aa)
  5-phospho-beta-D-ribosylamine + L-glutamate + diphosphate = 5-phospho-alpha-D-ribose 1-diphosphate + L-glutamine + H2O
- PurD, Phosphoribosylamine-glycine ligase (COG0151; EC 6.3.4.13): BWZ22_RS07040 (WP_076698933.1, 424 aa)
  5-phospho-beta-D-ribosylamine + glycine + ATP = N(1)-(5-phospho-beta-D-ribosyl)glycinamide + ADP + phosphate + H(+)
- PurN, Folate-dependent phosphoribosylglycinamide formyltransferase (COG0299; EC 2.1.2.2): BWZ22_RS06370 (WP_076698752.1, 189 aa)
  N(1)-(5-phospho-beta-D-ribosyl)glycinamide + (6R)-10-formyltetrahydrofolate = N(2)-formyl-N(1)-(5-phospho-beta-D-ribosyl)glycinamide + (6S)-5,6,7,8-tetrahydrofolate + H(+)
- PurU, Formyltetrahydrofolate hydrolase (COG0788; EC 3.5.1.10): BWZ22_RS02250 (WP_076702236.1, 284 aa)
  (6R)-10-formyltetrahydrofolate + H2O = (6S)-5,6,7,8-tetrahydrofolate + formate + H(+)
- PurL1, Phosphoribosylformylglycinamidine (FGAM) synthase, synthetase domain (COG0046; EC 6.3.5.3): BWZ22_RS11045 (WP_076700020.1, 1245 aa)
  N(2)-formyl-N(1)-(5-phospho-beta-D-ribosyl)glycinamide + L-glutamine + ATP + H2O = 2-formamido-N(1)-(5-O-phospho-beta-D-ribosyl)acetamidine + L-glutamate + ADP + phosphate + H(+)
- PurL2, Phosphoribosylformylglycinamidine (FGAM) synthase, glutamine amidotransferase domain (COG0047; EC 6.3.5.3): BWZ22_RS11045 (WP_076700020.1, 1245 aa)
  N(2)-formyl-N(1)-(5-phospho-beta-D-ribosyl)glycinamide + L-glutamine + ATP + H2O = 2-formamido-N(1)-(5-O-phospho-beta-D-ribosyl)acetamidine + L-glutamate + ADP + phosphate + H(+)
- PurM, Phosphoribosylaminoimidazole (AIR) synthetase (COG0150; EC 6.3.3.1): BWZ22_RS02395 (WP_076697761.1, 392 aa)
  2-formamido-N(1)-(5-O-phospho-beta-D-ribosyl)acetamidine + ATP = 5-amino-1-(5-phospho-beta-D-ribosyl)imidazole + ADP + phosphate + H(+)
- PurK, Phosphoribosylaminoimidazole carboxylase (NCAIR synthetase) (COG0026; EC 6.3.4.18): BWZ22_RS03720 (WP_076698079.1, 384 aa)
  5-amino-1-(5-phospho-beta-D-ribosyl)imidazole + hydrogencarbonate + ATP = 5-carboxyamino-1-(5-phospho-D-ribosyl)imidazole + ADP + phosphate + 2 H(+)
- PurE, Phosphoribosylcarboxyaminoimidazole (NCAIR) mutase (COG0041; EC 5.4.99.18): BWZ22_RS03725 (WP_076698080.1, 160 aa)
  5-carboxyamino-1-(5-phospho-D-ribosyl)imidazole + H(+) = 5-amino-1-(5-phospho-D-ribosyl)imidazole-4-carboxylate
- PurC, Phosphoribosylaminoimidazole-succinocarboxamide (SAICAR) synthase (COG0152; EC 6.3.2.6): BWZ22_RS01020 (WP_076697335.1, 317 aa)
  5-amino-1-(5-phospho-D-ribosyl)imidazole-4-carboxylate + L-aspartate + ATP = (2S)-2-[5-amino-1-(5-phospho-beta-D-ribosyl)imidazole-4-carboxamido]succinate + ADP + phosphate + 2 H(+)
- PurB, Adenylosuccinate lyase (COG0015; EC 4.3.2.2): BWZ22_RS11250 (WP_076700074.1, 447 aa)
  (1) N(6)-(1,2-dicarboxyethyl)-AMP = fumarate + AMP. (2) (2S)-2-[5-amino-1-(5-phospho-beta-D-ribosyl)imidazole-4-carboxamido]succinate = 5-amino-1-(5-phospho-beta-D-ribosyl)imidazole-4-carboxamide + fumarate
- PurH, Phosphoribosylaminoimidazolecarboxamide formyltransferase (AICAR transformylase) (COG0138; EC 2.1.2.3): BWZ22_RS03270 (WP_076697958.1, 510 aa)
  (6R)-10-formyltetrahydrofolate + 5-amino-1-(5-phospho-beta-D-ribosyl)imidazole-4-carboxamide = 5-formamido-1-(5-phospho-D-ribosyl)imidazole-4-carboxamide + (6S)-5,6,7,8-tetrahydrofolate
- PurA, Adenylosuccinate synthase (COG0104; EC 6.3.4.4): BWZ22_RS12970 (WP_076700631.1, 424 aa)
  IMP + L-aspartate + GTP = N(6)-(1,2-dicarboxyethyl)-AMP + GDP + phosphate + 2 H(+)
- GuaB, IMP dehydrogenase/GMP reductase (COG0516; EC 1.1.1.205): BWZ22_RS11805 (WP_076700218.1, 490 aa), BWZ22_RS15815 (WP_076701880.1, 346 aa)
  IMP + NAD(+) + H2O = XMP + NADH + H(+)
- GuaA1, GMP synthase, glutamine amidotransferase domain (COG0518; EC 6.3.5.2): BWZ22_RS00370 (WP_076697057.1, 511 aa)
  XMP + L-glutamine + ATP + H2O = GMP + L-glutamate + AMP + diphosphate + 2 H(+)
- GuaA2, GMP synthase, PP-ATPase domain/subunit (COG0519; EC 6.3.5.2): BWZ22_RS00370 (WP_076697057.1, 511 aa)
  XMP + L-glutamine + ATP + H2O = GMP + L-glutamate + AMP + diphosphate + 2 H(+)
Not found in this genome: PurT (COG0027), PurS (COG1828), PurP (COG1759), PurO (COG3363)
